A KEGG organism pathway
Organism: Devosia rhizoryzae (Prokaryotes > Bacteria > Alphaproteobacteria > Devosia)
Projected from a reference pathway through KEGG orthologs, so not all of it need apply to this organism.

Genes
JI748_04005: D-alanine--D-alanine ligase [K01921; EC 6.3.2.4]
alr (JI748_08440): alanine racemase [K01775; EC 5.1.1.1]
murF (JI748_03965): UDP-N-acetylmuramoyl-tripeptide--D-alanyl-D-alanine ligase [K01929; EC 6.3.2.10]
JI748_03970: phospho-N-acetylmuramoyl-pentapeptide-transferase [K01000; EC 2.7.8.13]
murG (JI748_03995): undecaprenyldiphospho-muramoylpentapeptide beta-N-acetylglucosaminyltransferase [K02563; EC 2.4.1.227]

This pathway is Vancomycin resistance - Devosia rhizoryzae.
KEGG pathway drh01502
Class: Human Diseases > Drug resistance: antimicrobial
